gamma-glutamyl cycle in Saccharina japonica
Subsystem of sjapgem S.japonica carotenoid curated, a genome-scale metabolic model of Saccharina japonica. It holds 4 reactions and 11 genes.

1. γ-glutamyltransferase
   glutathione + a proteinogenic amino acid → an α-(γ-L-glutamyl)-L-amino acid + L-cysteinyl-glycine  (cytosol)
   Genes: (SJ08598) or (SJ08599)

2. gamma-glutamylcyclotransferase
   an α-(γ-L-glutamyl)-L-amino acid → an L-amino acid + 5-oxo-L-proline  (cytosol)
   Genes: (SJ14104) or (SJ03027) or (SJ05174)

3. 5-oxo-L-prolinase
   2 H2O + ATP + 5-oxo-L-proline → H+ + ADP + phosphate + L-glutamate  (cytosol)
   Genes: SJ14596

4. cytosolic dipeptidase
   L-cysteinyl-glycine + H2O → L-cysteine + glycine  (cytosol)
   Genes: (SJ21020) or (SJ21022) or (SJ21032) or (SJ00234) or (SJ11013)

Genes: SJ14596, SJ14104, SJ03027, SJ05174, SJ08598, SJ08599, SJ21020, SJ21022, SJ21032, SJ00234, SJ11013